A KEGG organism pathway
Organism: Pectobacterium cacticida (Prokaryotes > Bacteria > Enterobacteria > Pectobacterium)
Projected from a reference pathway through KEGG orthologs, so not all of it need apply to this organism.

## Reaction sequence 1
Step 1: L-Glutamine => Carbamoyl phosphate. 2 ATP + L-Glutamine + HCO3- + H2O <=> 2 ADP + Orthophosphate + L-Glutamate + Carbamoyl phosphate (R00575, EC 6.3.5.5). Catalysed by carbamoyl-phosphate synthase large subunit: carB (OI450_15235); carbamoyl-phosphate synthase small subunit: carA (OI450_15240).
Step 2: Carbamoyl phosphate => N-Carbamoyl-L-aspartate. Carbamoyl phosphate + L-Aspartate <=> Orthophosphate + N-Carbamoyl-L-aspartate (R01397, EC 2.1.3.2). Catalysed by aspartate carbamoyltransferase catalytic subunit: pyrB (OI450_02595); aspartate carbamoyltransferase regulatory subunit: pyrI (OI450_02590).
Step 3: N-Carbamoyl-L-aspartate <=> (S)-Dihydroorotate. (S)-Dihydroorotate + H2O <=> N-Carbamoyl-L-aspartate (R01993, EC 3.5.2.3). Catalysed by dihydroorotase: OI450_02775, pyrC (OI450_08020).
Step 4: (S)-Dihydroorotate <=> Orotate. (S)-Dihydroorotate + Quinone <=> Orotate + Hydroquinone (R01868, EC 1.3.5.2). Catalysed by dihydroorotate dehydrogenase: pyrD (OI450_07820).
Step 5: Orotate + 5-Phospho-alpha-D-ribose 1-diphosphate <=> Orotidine 5'-phosphate. Orotidine 5'-phosphate + Diphosphate <=> Orotate + 5-Phospho-alpha-D-ribose 1-diphosphate (R01870, EC 2.4.2.10). Catalysed by orotate phosphoribosyltransferase: pyrE (OI450_17215).
Step 6: Orotidine 5'-phosphate => UMP. Orotidine 5'-phosphate <=> UMP + CO2 (R00965, EC 4.1.1.23). Catalysed by orotidine-5'-phosphate decarboxylase: pyrF (OI450_08630).

## Reaction sequence 2
Step 1: UDP => dUDP. dUDP + Thioredoxin disulfide + H2O <=> Thioredoxin + UDP (R02018, EC 1.17.4.1). Catalysed by ribonucleoside-diphosphate reductase alpha chain: nrdA (OI450_04835), nrdE (OI450_13595); ribonucleoside-diphosphate reductase beta chain: nrdB (OI450_04830), nrdF (OI450_13600).
Step 2: dUDP <=> dUTP. ATP + dUDP <=> ADP + dUTP (R02331, EC 2.7.4.6). Catalysed by nucleoside-diphosphate kinase: ndk (OI450_13055).
Step 3: dUTP => dUMP. dUTP + H2O <=> dUMP + Diphosphate (R02100, EC 3.6.1.23). Catalysed by dUTP diphosphatase: dut (OI450_17225).
Step 4: dUMP => dTMP. dUMP + 5,10-Methylenetetrahydrofolate <=> Dihydrofolate + dTMP (R02101, EC 2.1.1.45). Catalysed by thymidylate synthase: thyA (OI450_03950).
Step 5: dTMP => dTDP. ATP + dTMP <=> ADP + dTDP (R02094, EC 2.7.4.9). Catalysed by dTMP kinase: tmk (OI450_08095).
Step 6: dTDP <=> dTTP. ATP + dTDP <=> ADP + dTTP (R02093, EC 2.7.4.6). Catalysed by nucleoside-diphosphate kinase: ndk.

## Reaction sequence 3
Step 1: UMP <=> UDP. ATP + UMP <=> ADP + UDP (R00158, EC 2.7.4.22). Catalysed by uridylate kinase: pyrH (OI450_04125).
Step 2: UDP <=> UTP. ATP + UDP <=> ADP + UTP (R00156, EC 2.7.4.6). Catalysed by nucleoside-diphosphate kinase: ndk.
Step 3: UTP => CTP. ATP + UTP + Ammonia <=> ADP + Orthophosphate + CTP (R00571, EC 6.3.4.2). Catalysed by CTP synthase: pyrG (OI450_13820), OI450_14080. Alternatively: ATP + UTP + L-Glutamine + H2O <=> ADP + Orthophosphate + CTP + L-Glutamate (R00573, EC 6.3.4.2). Catalysed by CTP synthase: pyrG, OI450_14080.
Step 4: CTP <=> CDP. ATP + CDP <=> ADP + CTP (R00570, EC 2.7.4.6). Catalysed by nucleoside-diphosphate kinase: ndk.

## Reaction sequence 4
Step 1: ADP => dADP. dADP + Thioredoxin disulfide + H2O <=> Thioredoxin + ADP (R02017, EC 1.17.4.1). Catalysed by ribonucleoside-diphosphate reductase alpha chain: nrdA, nrdE; ribonucleoside-diphosphate reductase beta chain: nrdB, nrdF.
Step 2: dADP => dATP. ATP + dADP <=> ADP + dATP (R01137, EC 2.7.4.6). Catalysed by nucleoside-diphosphate kinase: ndk.
Step 3: New starting compound: GDP => dGDP. dGDP + Thioredoxin disulfide + H2O <=> GDP + Thioredoxin (R02019, EC 1.17.4.1). Catalysed by ribonucleoside-diphosphate reductase alpha chain: nrdA, nrdE; ribonucleoside-diphosphate reductase beta chain: nrdB, nrdF.
Step 4: dGDP => dGTP. ATP + dGDP <=> ADP + dGTP (R01857, EC 2.7.4.6). Catalysed by nucleoside-diphosphate kinase: ndk.
Step 5: New starting compound: CDP => dCDP. dCDP + Thioredoxin disulfide + H2O <=> Thioredoxin + CDP (R02024, EC 1.17.4.1). Catalysed by ribonucleoside-diphosphate reductase alpha chain: nrdA, nrdE; ribonucleoside-diphosphate reductase beta chain: nrdB, nrdF.
Step 6: dCDP <=> dCTP. ATP + dCDP <=> ADP + dCTP (R02326, EC 2.7.4.6). Catalysed by nucleoside-diphosphate kinase: ndk.
Step 7: New starting compound: UDP => dUDP. Reaction R02018 (nrdA, nrdE, nrdB, nrdF), as in step 1 of reaction sequence 2.
Step 8: dUDP <=> dUTP. Reaction R02331 (ndk), as in step 2 of reaction sequence 2.

## Further reactions
- 3-Ureidopropionate => beta-Alanine. 3-Ureidopropionate + H2O <=> beta-Alanine + CO2 + Ammonia (R00905, EC 3.5.1.6). Catalysed by beta-ureidopropionase / N-carbamoyl-L-amino-acid hydrolase: OI450_02900.
- (R)-3-Ureidoisobutyrate => (R)-3-Amino-2-methylpropanoate. (R)-3-Ureidoisobutyrate + H2O <=> (R)-3-Amino-2-methylpropanoate + CO2 + Ammonia (R04666, EC 3.5.1.6). Catalysed by beta-ureidopropionase / N-carbamoyl-L-amino-acid hydrolase: OI450_02900.
- 3-Oxopropanoate => 3-Hydroxypropanoate. 3-Hydroxypropanoate + NADP+ <=> 3-Oxopropanoate + NADPH + H+ (R09289, EC 1.1.1.-). Catalysed by 3-hydroxy acid dehydrogenase / malonic semialdehyde reductase: ydfG (OI450_09465).
- Uracil => UMP. UMP + Diphosphate <=> Uracil + 5-Phospho-alpha-D-ribose 1-diphosphate (R00966, EC 2.4.2.9). Catalysed by uracil phosphoribosyltransferase: upp (OI450_04960).
- UMP => Uridine. UMP + H2O <=> Uridine + Orthophosphate (R00963, EC 3.1.3.5). Catalysed by 5'-nucleotidase / UDP-sugar diphosphatase: ushA (OI450_04765).
- Uridine => UMP. ATP + Uridine <=> ADP + UMP (R00964, EC 2.7.1.48). Catalysed by uridine kinase: udk (OI450_06415).
- UMP => Uracil. UMP + H2O <=> Uracil + D-Ribose 5-phosphate (R12955, EC 3.2.2.10). Catalysed by pyrimidine/purine-5'-nucleotide nucleosidase: ppnN (OI450_04070).
- Uridine => UMP. UTP + Uridine <=> UDP + UMP (R00967). Catalysed by uridine kinase: udk.
- Uridine => UMP. GTP + Uridine <=> GDP + UMP (R00968, EC 2.7.1.48). Catalysed by uridine kinase: udk.
- Uridine => UMP. ITP + Uridine <=> IDP + UMP (R00970). Catalysed by uridine kinase: udk.
- Uridine <=> Uracil. Uridine + Orthophosphate <=> Uracil + alpha-D-Ribose 1-phosphate (R01876, EC 2.4.2.2, 2.4.2.3). Catalysed by uridine phosphorylase: udp (OI450_02205); purine/pyrimidine-nucleoside phosphorylase: ppnP (OI450_04375).
- Uridine => UMP. dGTP + Uridine <=> dGDP + UMP (R01880). Catalysed by uridine kinase: udk.
- Uridine => UMP. dTTP + Uridine <=> dTDP + UMP (R02097). Catalysed by uridine kinase: udk.
- Uridine => UMP. dCTP + Uridine <=> dCDP + UMP (R02327). Catalysed by uridine kinase: udk.
- Uridine => UMP. dUTP + Uridine <=> dUDP + UMP (R02332). Catalysed by uridine kinase: udk.
- dUMP => dUDP. ATP + dUMP <=> ADP + dUDP (R02098, EC 2.7.4.9). Catalysed by dTMP kinase: tmk.
- dUMP => Deoxyuridine. dUMP + H2O <=> Deoxyuridine + Orthophosphate (R02102, EC 3.1.3.5, 3.1.3.89). Catalysed by 5'-deoxynucleotidase: yfbR (OI450_11875); 5'-nucleotidase / UDP-sugar diphosphatase: ushA.
- Deoxyuridine => dUMP. ATP + Deoxyuridine <=> ADP + dUMP (R02099, EC 2.7.1.21). Catalysed by thymidine kinase: OI450_09740.
- Deoxyuridine <=> Uracil. Deoxyuridine + Orthophosphate <=> Uracil + 2-Deoxy-D-ribose 1-phosphate (R02484, EC 2.4.2.3). Catalysed by uridine phosphorylase: udp.
- dTMP => Thymidine. dTMP + H2O <=> Thymidine + Orthophosphate (R01569, EC 3.1.3.5, 3.1.3.89). Catalysed by 5'-deoxynucleotidase: yfbR; 5'-nucleotidase / UDP-sugar diphosphatase: ushA.
- Thymidine => dTMP. ATP + Thymidine <=> ADP + dTMP (R01567, EC 2.7.1.21). Catalysed by thymidine kinase: OI450_09740.
- dTMP => Thymine. dTMP + H2O <=> Thymine + 2-Deoxy-D-ribose 1-phosphate (R12956, EC 3.2.2.10). Catalysed by pyrimidine/purine-5'-nucleotide nucleosidase: ppnN.
- Thymidine <=> Thymine + 2-Deoxy-D-ribose 1-phosphate. Thymidine + Orthophosphate <=> Thymine + 2-Deoxy-D-ribose 1-phosphate (R01570, EC 2.4.2.2). Catalysed by purine/pyrimidine-nucleoside phosphorylase: ppnP.
- dTTP => dTMP. dTTP + H2O <=> dTMP + Diphosphate (R11323, EC 3.6.1.9, 3.6.1.-). Catalysed by nucleoside triphosphate diphosphatase: mazG (OI450_13825); nucleoside triphosphate pyrophosphatase: OI450_01125.
- UTP => UMP. UTP + H2O <=> UMP + Diphosphate (R00662, EC 3.6.1.9, 3.6.1.-). Catalysed by nucleoside triphosphate diphosphatase: mazG; nucleoside triphosphate pyrophosphatase: OI450_01125; UTP pyrophosphatase: OI450_14520.
- UTP => dUTP. UTP + Formate <=> dUTP + CO2 + H2O (R11635, EC 1.1.98.6). Catalysed by ribonucleoside-triphosphate reductase (formate): nrdD (OI450_02560).
- CTP => CMP. CTP + H2O <=> CMP + Diphosphate (R00515, EC 3.6.1.9, 3.6.1.-). Catalysed by nucleoside triphosphate diphosphatase: mazG; nucleoside triphosphate pyrophosphatase: OI450_01125.
- CMP => Cytosine. CMP + H2O <=> Cytosine + D-Ribose 5-phosphate (R00510, EC 3.2.2.10). Catalysed by pyrimidine/purine-5'-nucleotide nucleosidase: ppnN.
- Cytosine => Uracil. Cytosine + H2O <=> Uracil + Ammonia (R00974, EC 3.5.4.1). Catalysed by cytosine/creatinine deaminase: codA (OI450_14070).
- Cytosine <=> Cytidine. Cytidine + Orthophosphate <=> Cytosine + alpha-D-Ribose 1-phosphate (R02296, EC 2.4.2.2). Catalysed by purine/pyrimidine-nucleoside phosphorylase: ppnP.
- Cytidine => CMP. ATP + Cytidine <=> ADP + CMP (R00513, EC 2.7.1.48). Catalysed by uridine kinase: udk.
- CMP => Cytidine. CMP + H2O <=> Cytidine + Orthophosphate (R00511, EC 3.1.3.5). Catalysed by 5'-nucleotidase / UDP-sugar diphosphatase: ushA.
- Cytidine => CMP. UTP + Cytidine <=> UDP + CMP (R00516). Catalysed by uridine kinase: udk.
- CMP <=> CDP. ATP + CMP <=> ADP + CDP (R00512, EC 2.7.4.25). Catalysed by CMP/dCMP kinase: cmk (OI450_07530).
- dCMP => Deoxycytidine. dCMP + H2O <=> Deoxycytidine + Orthophosphate (R01664, EC 3.1.3.5, 3.1.3.89). Catalysed by 5'-deoxynucleotidase: yfbR; 5'-nucleotidase / UDP-sugar diphosphatase: ushA.
- dCMP <=> dCDP. ATP + dCMP <=> ADP + dCDP (R01665, EC 2.7.4.25). Catalysed by CMP/dCMP kinase: cmk.
- 2'-Deoxy-5-hydroxymethylcytidine-5'-diphosphate => 2'-Deoxy-5-hydroxymethylcytidine-5'-triphosphate. 2'-Deoxy-5-hydroxymethylcytidine-5'-diphosphate + ATP <=> 2'-Deoxy-5-hydroxymethylcytidine-5'-triphosphate + ADP (R00139, EC 2.7.4.6). Catalysed by nucleoside-diphosphate kinase: ndk.
- dCTP => dUTP. dCTP + H2O <=> dUTP + Ammonia (R02325, EC 3.5.4.13). Catalysed by dCTP deaminase: dcd (OI450_06420).
- Cytidine => CMP. GTP + Cytidine <=> GDP + CMP (R00517, EC 2.7.1.48). Catalysed by uridine kinase: udk.
- Cytidine => CMP. dATP + Cytidine <=> dADP + CMP (R01548). Catalysed by uridine kinase: udk.
- Cytidine => CMP. dGTP + Cytidine <=> dGDP + CMP (R02091). Catalysed by uridine kinase: udk.
- Cytidine => CMP. dCTP + Cytidine <=> dCDP + CMP (R02371). Catalysed by uridine kinase: udk.
- Cytidine => CMP. dUTP + Cytidine <=> dUDP + CMP (R02372). Catalysed by uridine kinase: udk.
- CTP => dCTP. CTP + Formate <=> dCTP + CO2 + H2O (R11636, EC 1.1.98.6). Catalysed by ribonucleoside-triphosphate reductase (formate): nrdD.
- 5-Methylcytosine => Thymine. 5-Methylcytosine + H2O <=> Thymine + Ammonia (R01411, EC 3.5.4.1). Catalysed by cytosine/creatinine deaminase: codA.

## Compounds on the reference map, across all species
UDP; DNA; RNA; CMP; CTP; L-Glutamine; UTP; Urea; beta-Alanine; UMP; Uracil; CDP; 5-Phospho-alpha-D-ribose 1-diphosphate; Carbamoyl phosphate; Thymine; Thymidine; 3-Oxopropanoate; dCMP; Orotate; Uridine; (S)-Dihydroorotate; dTDP; dTMP; dUMP; Cytosine; Malonate; 5,6-Dihydrouracil; N-Carbamoyl-L-aspartate; dCTP; dTTP; dUTP; Cytidine; Deoxyuridine; 2-Deoxy-D-ribose 1-phosphate; dCDP; Barbiturate; Deoxycytidine; 3',5'-Cyclic CMP; 3-Hydroxypropanoate; Orotidine 5'-phosphate; Pseudouridine 5'-phosphate; (R)-3-Amino-2-methylpropanoate; dUDP; 3'-UMP; Carbamate; Pseudouridine; Methylmalonate; 2',3'-Cyclic CMP; 2',3'-Cyclic UMP; 5-Methylcytosine; 3-Ureidopropionate; 5-Hydroxymethyldeoxycytidylate; 5-Methylbarbiturate; 3'-CMP; P1,P4-Bis(5'-uridyl) tetraphosphate; 2'-Deoxy-5-hydroxymethylcytidine-5'-diphosphate; 2'-Deoxy-5-hydroxymethylcytidine-5'-triphosphate; 3-Oxo-3-ureidopropanoate; (Z)-3-Ureidoacrylate peracid; (Z)-3-Peroxyaminoacrylate; Aminoacrylate; Ureidoacrylate; 3-Oxo-3-ureidoisobutyrate; (R)-5,6-Dihydrothymine; (R)-3-Ureidoisobutyrate; 3',5'-Cyclic UMP

This pathway is Pyrimidine metabolism - Pectobacterium cacticida.
KEGG pathway pcac00240
Class: Metabolism > Nucleotide metabolism

## Modules complete in this genome
- De novo pyrimidine biosynthesis, glutamine (+ PRPP) => UMP (M00051)
- Pyrimidine ribonucleotide biosynthesis, UMP => UDP/UTP,CDP/CTP (M00052)
- Deoxyribonucleotide biosynthesis, ADP/GDP/CDP/UDP => dATP/dGTP/dCTP/dUTP (M00053)
- Pyrimidine deoxyribonucleotide biosynthesis, UDP => dTTP (M00938)

## Related pathways
- Pentose phosphate pathway; Arginine biosynthesis; Alanine, aspartate and glutamate metabolism; Valine, leucine and isoleucine degradation; beta-Alanine metabolism
